A KEGG organism pathway
Organism: Corynebacterium rhinophilum (Prokaryotes > Bacteria > Actinomycetota > Corynebacterium)
The steps and any description are KEGG's general ones. This genome's genes are matched to them by orthology.
Only part of this genome's gene assignments is listed here.

Genes
* QP973_001540: AMP-binding protein [K01897; EC 6.2.1.3]
* QP973_011730: superoxide dismutase [K04564; EC 1.15.1.1]

Name of this pathway: Peroxisome - Corynebacterium rhinophilum
KEGG pathway crhn04146
Class: Cellular Processes > Transport and catabolism

Peroxisomes are essential organelles that play a key role in redox signalling and lipid homeostasis. They contribute to many crucial metabolic processes such as fatty acid oxidation, biosynthesis of ether lipids and free radical detoxification. The biogenesis of peroxisomes starts with the early peroxins PEX3, PEX16 and PEX19 and proceeds via several steps. The import of membrane proteins into peroxisomes needs PEX19 for recognition, targeting and insertion via docking at PEX3. Matrix proteins in the cytosol are recognized by peroxisomal targeting signals (PTS) and transported to the docking complex at the peroxisomal membrane. Peroxisomes' deficiencies lead to severe and often fatal inherited peroxisomal disorders (PD). PDs are usually classified in two groups. The first group is disorders of peroxisome biogenesis which include Zellweger syndrome, and the second group is single peroxisomal enzyme deficiencies.
